# Fructose and mannose metabolism - Caminicella sporogenes
KEGG pathway cspo00051
Organism: Caminicella sporogenes (Prokaryotes > Bacteria > Clostridia > Caminicella)
The steps and any description are KEGG's general ones. This genome's genes are matched to them by orthology.
Class: Metabolism > Carbohydrate metabolism

## Reactions
* D-Fructose 6-phosphate <=> D-Mannose 6-phosphate. D-Mannose 6-phosphate <=> D-Fructose 6-phosphate (R00772, EC 5.3.1.8). Catalysed by mannose-6-phosphate isomerase: QNI18_00805.
* D-Fructose 6-phosphate => D-Fructose 1,6-bisphosphate. ATP + D-Fructose 6-phosphate <=> ADP + D-Fructose 1,6-bisphosphate (R00756, EC 2.7.1.11). Catalysed by 6-phosphofructokinase 1: pfkA (QNI18_06565), pfkA (QNI18_07795); ATP-dependent phosphofructokinase / diphosphate-dependent phosphofructokinase: QNI18_11735.
* D-Fructose 1,6-bisphosphate => D-Fructose 6-phosphate. D-Fructose 1,6-bisphosphate + H2O <=> D-Fructose 6-phosphate + Orthophosphate (R00762, EC 3.1.3.11). Catalysed by fructose-1,6-bisphosphatase II: glpX (QNI18_05595).
* D-Fructose 6-phosphate <=> D-Fructose 1,6-bisphosphate. Diphosphate + D-Fructose 6-phosphate <=> Orthophosphate + D-Fructose 1,6-bisphosphate (R00764, EC 2.7.1.90). Catalysed by ATP-dependent phosphofructokinase / diphosphate-dependent phosphofructokinase: QNI18_11735.
* D-Fructose 1,6-bisphosphate <=> D-Glyceraldehyde 3-phosphate. D-Fructose 1,6-bisphosphate <=> Glycerone phosphate + D-Glyceraldehyde 3-phosphate (R01068, EC 4.1.2.13). Catalysed by fructose-bisphosphate aldolase, class II: QNI18_06560, fba (QNI18_12155).
* D-Glyceraldehyde 3-phosphate <=> Glycerone phosphate (R01015, EC 5.3.1.1). Catalysed by triosephosphate isomerase (TIM): tpiA (QNI18_11785).
* D-Fructose 1-phosphate <=> Glycerone phosphate + D-Glyceraldehyde (R02568, EC 4.1.2.13). Catalysed by fructose-bisphosphate aldolase, class II: QNI18_06560, fba.
* D-Fructose 1-phosphate => D-Fructose 1,6-bisphosphate. ATP + D-Fructose 1-phosphate <=> ADP + D-Fructose 1,6-bisphosphate (R13203, EC 2.7.1.56). Catalysed by 1-phosphofructokinase: pfkB (QNI18_02085).
* D-Fructose => D-Fructose 1-phosphate. Protein N(pi)-phospho-L-histidine + D-Fructose <=> Protein histidine + D-Fructose 1-phosphate (R03232, EC 2.7.1.202). Catalysed by fructose PTS system EIIA component: QNI18_00830; fructose PTS system EIIB component: QNI18_00825; fructose PTS system EIIBC or EIIC component: QNI18_00820, QNI18_02080.
* D-Allose 6-phosphate <=> D-Allulose 6-phosphate (R09030, EC 5.3.1.6). Catalysed by ribose 5-phosphate isomerase B: rpiB (QNI18_05650).
